A KEGG organism pathway
Organism: Desulfatibacillum aliphaticivorans (Prokaryotes > Bacteria > Thermodesulfobacteriota > Desulfatibacillum)
The steps and any description are KEGG's general ones. This genome's genes are matched to them by orthology.

## Reaction sequence 1
1. Acetyl-[acyl-carrier protein] + Malonyl-[acyl-carrier protein] => Acetoacetyl-[acp]. Acetyl-[acyl-carrier protein] + Malonyl-[acyl-carrier protein] <=> Acetoacetyl-[acp] + CO2 + Acyl-carrier protein (R04355, EC 2.3.1.179). Catalysed by 3-oxoacyl-[acyl-carrier-protein] synthase II: Dalk_1750, Dalk_3309.
2. Acetoacetyl-[acp] <=> (3R)-3-Hydroxybutanoyl-[acyl-carrier protein]. (3R)-3-Hydroxybutanoyl-[acyl-carrier protein] + NADP+ <=> Acetoacetyl-[acp] + NADPH + H+ (R04533, EC 1.1.1.100). Catalysed by 3-oxoacyl-[acyl-carrier protein] reductase: Dalk_1572, Dalk_3307, Dalk_3388, Dalk_3912, Dalk_4854.
3. (3R)-3-Hydroxybutanoyl-[acyl-carrier protein] <=> But-2-enoyl-[acyl-carrier protein]. (3R)-3-Hydroxybutanoyl-[acyl-carrier protein] <=> But-2-enoyl-[acyl-carrier protein] + H2O (R04428, EC 4.2.1.59). Catalysed by 3-hydroxyacyl-[acyl-carrier-protein] dehydratase: Dalk_1751, Dalk_1790.
4. But-2-enoyl-[acyl-carrier protein] <=> Butyryl-[acp]. Butyryl-[acp] + NAD+ <=> But-2-enoyl-[acyl-carrier protein] + NADH + H+ (R04429, EC 1.3.1.9). Catalysed by enoyl-[acyl-carrier protein] reductase II: Dalk_3851, Dalk_5025.
5. Butyryl-[acp] + Malonyl-[acyl-carrier protein] => 3-Oxohexanoyl-[acp]. Butyryl-[acp] + Malonyl-[acyl-carrier protein] <=> 3-Oxohexanoyl-[acp] + CO2 + Acyl-carrier protein (R04952, EC 2.3.1.179). Catalysed by 3-oxoacyl-[acyl-carrier-protein] synthase II: Dalk_1750, Dalk_3309.
6. 3-Oxohexanoyl-[acp] <=> (3R)-3-Hydroxyhexanoyl-[acyl-carrier protein]. (3R)-3-Hydroxyhexanoyl-[acyl-carrier protein] + NADP+ <=> 3-Oxohexanoyl-[acp] + NADPH + H+ (R04953, EC 1.1.1.100). Catalysed by 3-oxoacyl-[acyl-carrier protein] reductase: Dalk_1572, Dalk_3307, Dalk_3388, Dalk_3912, Dalk_4854.
7. (3R)-3-Hydroxyhexanoyl-[acyl-carrier protein] <=> trans-Hex-2-enoyl-[acp]. (3R)-3-Hydroxyhexanoyl-[acyl-carrier protein] <=> trans-Hex-2-enoyl-[acp] + H2O (R04954, EC 4.2.1.59). Catalysed by 3-hydroxyacyl-[acyl-carrier-protein] dehydratase: Dalk_1751, Dalk_1790.
8. trans-Hex-2-enoyl-[acp] <=> Hexanoyl-[acp]. Hexanoyl-[acp] + NAD+ <=> trans-Hex-2-enoyl-[acp] + NADH + H+ (R04955, EC 1.3.1.9). Catalysed by enoyl-[acyl-carrier protein] reductase II: Dalk_3851, Dalk_5025.
9. Hexanoyl-[acp] + Malonyl-[acyl-carrier protein] => 3-Oxooctanoyl-[acp]. Hexanoyl-[acp] + Malonyl-[acyl-carrier protein] <=> 3-Oxooctanoyl-[acp] + CO2 + Acyl-carrier protein (R04957, EC 2.3.1.179). Catalysed by 3-oxoacyl-[acyl-carrier-protein] synthase II: Dalk_1750, Dalk_3309.
10. 3-Oxooctanoyl-[acp] <=> (3R)-3-Hydroxyoctanoyl-[acyl-carrier protein]. (3R)-3-Hydroxyoctanoyl-[acyl-carrier protein] + NADP+ <=> 3-Oxooctanoyl-[acp] + NADPH + H+ (R04536, EC 1.1.1.100). Catalysed by 3-oxoacyl-[acyl-carrier protein] reductase: Dalk_1572, Dalk_3307, Dalk_3388, Dalk_3912, Dalk_4854.
11. (3R)-3-Hydroxyoctanoyl-[acyl-carrier protein] <=> trans-Oct-2-enoyl-[acp]. (3R)-3-Hydroxyoctanoyl-[acyl-carrier protein] <=> trans-Oct-2-enoyl-[acp] + H2O (R04537, EC 4.2.1.59). Catalysed by 3-hydroxyacyl-[acyl-carrier-protein] dehydratase: Dalk_1751, Dalk_1790.
12. trans-Oct-2-enoyl-[acp] <=> Octanoyl-[acp]. Octanoyl-[acp] + NAD+ <=> trans-Oct-2-enoyl-[acp] + NADH + H+ (R04958, EC 1.3.1.9). Catalysed by enoyl-[acyl-carrier protein] reductase II: Dalk_3851, Dalk_5025.
13. Octanoyl-[acp] + Malonyl-[acyl-carrier protein] => 3-Oxodecanoyl-[acp]. Octanoyl-[acp] + Malonyl-[acyl-carrier protein] <=> 3-Oxodecanoyl-[acp] + CO2 + Acyl-carrier protein (R04960, EC 2.3.1.179). Catalysed by 3-oxoacyl-[acyl-carrier-protein] synthase II: Dalk_1750, Dalk_3309.
14. 3-Oxodecanoyl-[acp] <=> (3R)-3-Hydroxydecanoyl-[acyl-carrier protein]. (3R)-3-Hydroxydecanoyl-[acyl-carrier protein] + NADP+ <=> 3-Oxodecanoyl-[acp] + NADPH (R04534, EC 1.1.1.100). Catalysed by 3-oxoacyl-[acyl-carrier protein] reductase: Dalk_1572, Dalk_3307, Dalk_3388, Dalk_3912, Dalk_4854.
15. (3R)-3-Hydroxydecanoyl-[acyl-carrier protein] <=> trans-Dec-2-enoyl-[acp]. (3R)-3-Hydroxydecanoyl-[acyl-carrier protein] <=> trans-Dec-2-enoyl-[acp] + H2O (R04535, EC 4.2.1.59). Catalysed by 3-hydroxyacyl-[acyl-carrier-protein] dehydratase: Dalk_1751, Dalk_1790.
16. trans-Dec-2-enoyl-[acp] <=> Decanoyl-[acp]. Decanoyl-[acp] + NAD+ <=> trans-Dec-2-enoyl-[acp] + NADH + H+ (R04961, EC 1.3.1.9). Catalysed by enoyl-[acyl-carrier protein] reductase II: Dalk_3851, Dalk_5025.
17. Decanoyl-[acp] + Malonyl-[acyl-carrier protein] => 3-Oxododecanoyl-[acp]. Decanoyl-[acp] + Malonyl-[acyl-carrier protein] <=> 3-Oxododecanoyl-[acp] + CO2 + Acyl-carrier protein (R04963, EC 2.3.1.179). Catalysed by 3-oxoacyl-[acyl-carrier-protein] synthase II: Dalk_1750, Dalk_3309.
18. 3-Oxododecanoyl-[acp] <=> (3R)-3-Hydroxydodecanoyl-[acyl-carrier protein]. (3R)-3-Hydroxydodecanoyl-[acyl-carrier protein] + NADP+ <=> 3-Oxododecanoyl-[acp] + NADPH + H+ (R04964, EC 1.1.1.100). Catalysed by 3-oxoacyl-[acyl-carrier protein] reductase: Dalk_1572, Dalk_3307, Dalk_3388, Dalk_3912, Dalk_4854.
19. (3R)-3-Hydroxydodecanoyl-[acyl-carrier protein] <=> trans-Dodec-2-enoyl-[acp]. (3R)-3-Hydroxydodecanoyl-[acyl-carrier protein] <=> trans-Dodec-2-enoyl-[acp] + H2O (R04965, EC 4.2.1.59). Catalysed by 3-hydroxyacyl-[acyl-carrier-protein] dehydratase: Dalk_1751, Dalk_1790.
20. trans-Dodec-2-enoyl-[acp] <=> Dodecanoyl-[acyl-carrier protein]. Dodecanoyl-[acyl-carrier protein] + NAD+ <=> trans-Dodec-2-enoyl-[acp] + NADH + H+ (R04724, EC 1.3.1.9). Catalysed by enoyl-[acyl-carrier protein] reductase II: Dalk_3851, Dalk_5025.
21. Dodecanoyl-[acyl-carrier protein] + Malonyl-[acyl-carrier protein] => 3-Oxotetradecanoyl-[acp]. Dodecanoyl-[acyl-carrier protein] + Malonyl-[acyl-carrier protein] <=> 3-Oxotetradecanoyl-[acp] + CO2 + Acyl-carrier protein (R04726, EC 2.3.1.179). Catalysed by 3-oxoacyl-[acyl-carrier-protein] synthase II: Dalk_1750, Dalk_3309.
22. 3-Oxotetradecanoyl-[acp] <=> (3R)-3-Hydroxytetradecanoyl-[acyl-carrier protein]. (3R)-3-Hydroxytetradecanoyl-[acyl-carrier protein] + NADP+ <=> 3-Oxotetradecanoyl-[acp] + NADPH + H+ (R04566, EC 1.1.1.100). Catalysed by 3-oxoacyl-[acyl-carrier protein] reductase: Dalk_1572, Dalk_3307, Dalk_3388, Dalk_3912, Dalk_4854.
23. (3R)-3-Hydroxytetradecanoyl-[acyl-carrier protein] <=> trans-Tetradec-2-enoyl-[acp]. (3R)-3-Hydroxytetradecanoyl-[acyl-carrier protein] <=> trans-Tetradec-2-enoyl-[acp] + H2O (R04568, EC 4.2.1.59). Catalysed by 3-hydroxyacyl-[acyl-carrier-protein] dehydratase: Dalk_1751, Dalk_1790.
24. trans-Tetradec-2-enoyl-[acp] <=> Tetradecanoyl-[acp]. Tetradecanoyl-[acp] + NAD+ <=> trans-Tetradec-2-enoyl-[acp] + NADH + H+ (R04966, EC 1.3.1.9). Catalysed by enoyl-[acyl-carrier protein] reductase II: Dalk_3851, Dalk_5025.
25. Tetradecanoyl-[acp] + Malonyl-[acyl-carrier protein] => 3-Oxohexadecanoyl-[acp]. Tetradecanoyl-[acp] + Malonyl-[acyl-carrier protein] <=> 3-Oxohexadecanoyl-[acp] + CO2 + Acyl-carrier protein (R04968, EC 2.3.1.179). Catalysed by 3-oxoacyl-[acyl-carrier-protein] synthase II: Dalk_1750, Dalk_3309.
26. 3-Oxohexadecanoyl-[acp] <=> (3R)-3-Hydroxypalmitoyl-[acyl-carrier protein]. (3R)-3-Hydroxypalmitoyl-[acyl-carrier protein] + NADP+ <=> 3-Oxohexadecanoyl-[acp] + NADPH + H+ (R04543, EC 1.1.1.100). Catalysed by 3-oxoacyl-[acyl-carrier protein] reductase: Dalk_1572, Dalk_3307, Dalk_3388, Dalk_3912, Dalk_4854.
27. (3R)-3-Hydroxypalmitoyl-[acyl-carrier protein] <=> trans-Hexadec-2-enoyl-[acp]. (3R)-3-Hydroxypalmitoyl-[acyl-carrier protein] <=> trans-Hexadec-2-enoyl-[acp] + H2O (R04544, EC 4.2.1.59). Catalysed by 3-hydroxyacyl-[acyl-carrier-protein] dehydratase: Dalk_1751, Dalk_1790.
28. trans-Hexadec-2-enoyl-[acp] <=> Hexadecanoyl-[acp]. Hexadecanoyl-[acp] + NAD+ <=> trans-Hexadec-2-enoyl-[acp] + NADH + H+ (R04969, EC 1.3.1.9). Catalysed by enoyl-[acyl-carrier protein] reductase II: Dalk_3851, Dalk_5025.

## Reaction sequence 2 (genes listed for only part of it)
1. Acetyl-CoA <=> Malonyl-CoA. ATP + Acetyl-CoA + HCO3- <=> ADP + Orthophosphate + Malonyl-CoA (R00742, EC 6.4.1.2). Catalysed by acetyl-CoA carboxylase, biotin carboxylase subunit: Dalk_2550; acetyl-CoA carboxylase biotin carboxyl carrier protein: Dalk_2549, Dalk_2659.
2. Malonyl-CoA => Malonyl-[acyl-carrier protein]. Malonyl-CoA + Acyl-carrier protein <=> CoA + Malonyl-[acyl-carrier protein] (R01626, EC 2.3.1.39). Catalysed by [acyl-carrier-protein] S-malonyltransferase: Dalk_1754, Dalk_3440.
3. From the substrate of step 1: Acetyl-CoA => Acetyl-[acyl-carrier protein]. Reaction R01624. No gene is listed for this step.
4. Acetyl-[acyl-carrier protein] + Malonyl-[acyl-carrier protein] => Acetoacetyl-[acp]. Reaction R04355 (Dalk_1750, Dalk_3309), as in step 1 of reaction sequence 1.
  Alternative to steps 3-4: Acetyl-CoA + Malonyl-[acyl-carrier protein] => Acetoacetyl-[acp]. Acetyl-CoA + Malonyl-[acyl-carrier protein] <=> Acetoacetyl-[acp] + CoA + CO2 (R10707, EC 2.3.1.180). Catalysed by 3-oxoacyl-[acyl-carrier-protein] synthase III: Dalk_0568, Dalk_1752, Dalk_2721.

## Further reactions
  Hexadecanoic acid => Palmitoyl-CoA. ATP + Hexadecanoic acid + CoA <=> AMP + Palmitoyl-CoA + Diphosphate (R01280, EC 6.2.1.3). Catalysed by long-chain-fatty-acid---CoA ligase: Dalk_0066, Dalk_0694, Dalk_0726, Dalk_0853, Dalk_0939, Dalk_1136, Dalk_1159, Dalk_1587, Dalk_2036, Dalk_2313, Dalk_2656, Dalk_2998, Dalk_3104, Dalk_3213, Dalk_3333, Dalk_3803, Dalk_3886, Dalk_4148, Dalk_4460, Dalk_4640, Dalk_4880.
  Acyl-[acyl-carrier protein] + Malonyl-[acyl-carrier protein] => 3-Oxoacyl-[acyl-carrier protein]. Acyl-[acyl-carrier protein] + Malonyl-[acyl-carrier protein] <=> 3-Oxoacyl-[acyl-carrier protein] + CO2 + Acyl-carrier protein (R02768, EC 2.3.1.179). Catalysed by 3-oxoacyl-[acyl-carrier-protein] synthase II: Dalk_1750, Dalk_3309.
  3-Oxoacyl-[acyl-carrier protein] <=> (3R)-3-Hydroxyacyl-[acyl-carrier protein]. (3R)-3-Hydroxyacyl-[acyl-carrier protein] + NADP+ <=> 3-Oxoacyl-[acyl-carrier protein] + NADPH + H+ (R02767, EC 1.1.1.100). Catalysed by 3-oxoacyl-[acyl-carrier protein] reductase: Dalk_1572, Dalk_3307, Dalk_3388, Dalk_3912, Dalk_4854.
  (3R)-3-Hydroxyacyl-[acyl-carrier protein] <=> trans-2,3-Dehydroacyl-[acyl-carrier protein]. (3R)-3-Hydroxyacyl-[acyl-carrier protein] <=> trans-2,3-Dehydroacyl-[acyl-carrier protein] + H2O (R10208, EC 4.2.1.59). Catalysed by 3-hydroxyacyl-[acyl-carrier-protein] dehydratase: Dalk_1751, Dalk_1790.
  trans-2,3-Dehydroacyl-[acyl-carrier protein] <=> Acyl-[acyl-carrier protein]. Acyl-[acyl-carrier protein] + NAD+ <=> trans-2,3-Dehydroacyl-[acyl-carrier protein] + NADH + H+ (R01403, EC 1.3.1.9). Catalysed by enoyl-[acyl-carrier protein] reductase II: Dalk_3851, Dalk_5025.
  Hexadecanoyl-[acp] + Malonyl-[acyl-carrier protein] => 3-Oxostearoyl-[acp]. Hexadecanoyl-[acp] + Malonyl-[acyl-carrier protein] <=> 3-Oxostearoyl-[acp] + Acyl-carrier protein + CO2 (R07762, EC 2.3.1.179). Catalysed by 3-oxoacyl-[acyl-carrier-protein] synthase II: Dalk_1750, Dalk_3309.
  3-Oxostearoyl-[acp] <=> (3R)-3-Hydroxyoctadecanoyl-[acyl-carrier protein]. 3-Oxostearoyl-[acp] + NADPH + H+ <=> (3R)-3-Hydroxyoctadecanoyl-[acyl-carrier protein] + NADP+ (R07763, EC 1.1.1.100). Catalysed by 3-oxoacyl-[acyl-carrier protein] reductase: Dalk_1572, Dalk_3307, Dalk_3388, Dalk_3912, Dalk_4854.
  (3R)-3-Hydroxyoctadecanoyl-[acyl-carrier protein] <=> (2E)-Octadecenoyl-[acp]. (3R)-3-Hydroxyoctadecanoyl-[acyl-carrier protein] <=> (2E)-Octadecenoyl-[acp] + H2O (R07764, EC 2.3.1.-, 4.2.1.-). Catalysed by 3-hydroxyacyl-[acyl-carrier-protein] dehydratase: Dalk_1751, Dalk_1790.
  (2E)-Octadecenoyl-[acp] <=> Octadecanoyl-[acyl-carrier protein]. (2E)-Octadecenoyl-[acp] + NADH + H+ <=> Octadecanoyl-[acyl-carrier protein] + NAD+ (R07765, EC 1.3.1.9). Catalysed by enoyl-[acyl-carrier protein] reductase II: Dalk_3851, Dalk_5025.
  Long-chain fatty acid => Long-chain acyl-CoA. ATP + Long-chain fatty acid + CoA <=> AMP + Diphosphate + Long-chain acyl-CoA (R00390, EC 6.2.1.3). Catalysed by long-chain-fatty-acid---CoA ligase: Dalk_0066, Dalk_0694, Dalk_0726, Dalk_0853, Dalk_0939, Dalk_1136, Dalk_1159, Dalk_1587, Dalk_2036, Dalk_2313, Dalk_2656, Dalk_2998, Dalk_3104, Dalk_3213, Dalk_3333, Dalk_3803, Dalk_3886, Dalk_4148, Dalk_4460, Dalk_4640, Dalk_4880.

## Other genes on the map
  Dalk_1749: acyl carrier protein [K02078]
  Dalk_3308: acyl carrier protein [K02078]

The pathway described above: Fatty acid biosynthesis - Desulfatibacillum aliphaticivorans
KEGG pathway dal00061
Class: Metabolism > Lipid metabolism

## Modules complete in this genome
  beta-Oxidation, acyl-CoA synthesis (M00086)
  Fatty acid biosynthesis, elongation (M00083)
